D-glycero-D-manno-heptose 7-phosphate biosynthesis in Candidatus Nitrospira inopinata

Class: Carbohydrate biosynthesis. Proteins placed by automatic annotation (unreviewed entries).

Sub-pathway: D-glycero-alpha-D-manno-heptose 7-phosphate and D-glycero-beta-D-manno-heptose 7-phosphate from sedoheptulose 7-phosphate
Step 1 of 1: D-sedoheptulose-7-phosphate isomerase (EC 5.3.1.28). Genes: gmhA (NITINOP_1473, A0A0S4KT32)
  2 D-sedoheptulose 7-phosphate = D-glycero-alpha-D-manno-heptose 7-phosphate + D-glycero-beta-D-manno-heptose 7-phosphate [RHEA:27489]
